sucrose degradation III (sucrose invertase) in Ectocarpus crouaniorum
Subsystem of 16bestgem Ectocarpus crouaniorum 2c MALE, a genome-scale metabolic model of Ectocarpus crouaniorum. It holds 3 reactions and 11 genes.

1. ATP:D-fructose 6-phosphotransferase
   β-D-fructofuranose + ATP => H+ + β-D-fructofuranose 6-phosphate + ADP  (cytosol)
   Genes: (E_crouaniorum_2c_M_contig24_7309_1) or (E_crouaniorum_2c_M_contig1_149_1) or (E_crouaniorum_2c_M_contig3_9301_1) or (E_crouaniorum_2c_M_contig18_4191_1)

2. beta-D-Glucose 6-phosphate ketol-isomerase
   α-D-glucose 6-phosphate <=> β-D-fructofuranose 6-phosphate  (cytosol)
   Genes: (E_crouaniorum_2c_M_contig8_17032_1 and E_crouaniorum_2c_M_contig25_7684_1) or (E_crouaniorum_2c_M_contig22_6421_1) or (E_crouaniorum_2c_M_contig25_7684_1) or (E_crouaniorum_2c_M_contig8_17032_1) or (E_crouaniorum_2c_M_contig22_6649_1)

3. ATP:D-glucose 6-phosphotransferase
   D-glucopyranose + ATP => D-glucopyranose 6-phosphate + ADP + H+  (cytosol)
   Genes: (E_crouaniorum_2c_M_contig2_5542_1) or (E_crouaniorum_2c_M_contig11_1520_1) or (E_crouaniorum_2c_M_contig24_7309_1) or (E_crouaniorum_2c_M_contig3_9301_1) or (E_crouaniorum_2c_M_contig55_14891_1)

Genes: E_crouaniorum_2c_M_contig24_7309_1, E_crouaniorum_2c_M_contig1_149_1, E_crouaniorum_2c_M_contig3_9301_1, E_crouaniorum_2c_M_contig18_4191_1, E_crouaniorum_2c_M_contig2_5542_1, E_crouaniorum_2c_M_contig11_1520_1, E_crouaniorum_2c_M_contig55_14891_1, E_crouaniorum_2c_M_contig8_17032_1, E_crouaniorum_2c_M_contig25_7684_1, E_crouaniorum_2c_M_contig22_6421_1, E_crouaniorum_2c_M_contig22_6649_1